Organism: Electrophorus electricus. Proteins placed by automatic annotation (unreviewed entries).

Sub-pathway: phosphatidylethanolamine from CDP-diacylglycerol
Step 2 of 2: phosphatidylserine decarboxylase (EC 4.1.1.65). Genes: PISD (A0A4W4G6L9)
  a 1,2-diacyl-sn-glycero-3-phospho-L-serine + H(+) = a 1,2-diacyl-sn-glycero-3-phosphoethanolamine + CO2 [RHEA:20828]

Not placed at a step:
Other members. Genes: PCYT2 (A0A4W4DT63)

Pathway: phosphatidylethanolamine biosynthesis (phospholipid metabolism) in Electrophorus electricus.
